Multi-process regulation > circadian clock system > morning element regulation
Oryza brachyantha, MapMan bin assignment (PLAZA 5.0)

Identifier: 27.1.5
Parent bin: Multi-process regulation > circadian clock system
Child terms with annotated genes: Multi-process regulation > circadian clock system > morning element regulation > repression factor (TZP) (1)

Multi-process regulation > circadian clock system > morning element regulation > repression factor (TZP) (1):
- LOC102716826 (uncharacterized LOC102716826)
